Organism: Trochodendron aralioides
Source: MapMan bin assignment (PLAZA 5.0)

Genes assigned to this bin (3):
- TAR362G0440
- TAR549G0009
- TAR633G1363

MapMan bin: Coenzyme metabolism > prenylquinone biosynthesis > plastoquinone biosynthesis > MSBQ-methyltransferase (APG1)
Identifier: 7.8.4.2
Parent bin: Coenzyme metabolism > prenylquinone biosynthesis > plastoquinone biosynthesis
